S-adenosyl-L-methionine biosynthesis in Pseudohoeflea suaedae

Class: Amino-acid biosynthesis. Proteins placed by automatic annotation (unreviewed entries).

Other members. Genes: E2A64_02455 (A0A4R5PM46)
